L-methionine biosynthesis via de novo pathway in Staphylococcus epidermidis RP62A

Class: Amino-acid biosynthesis. Proteins placed by automatic annotation (unreviewed entries).

Sub-pathway: L-homoserine from L-aspartate
Step 1 of 3: aspartate kinase (EC 2.7.2.4). Genes: lysC (SERP0963, Q5HPE9), SERP0896 (Q5HPL5)
  L-aspartate + ATP = 4-phospho-L-aspartate + ADP [RHEA:23776]
Step 2 of 3: aspartate-semialdehyde dehydrogenase (EC 1.2.1.11). Genes: asd (SERP0964, Q5HPE8)
  L-aspartate 4-semialdehyde + phosphate + NADP(+) = 4-phospho-L-aspartate + NADPH + H(+) [RHEA:24284]
Step 3 of 3: homoserine dehydrogenase (EC 1.1.1.3). Genes: hom (SERP0897, Q5HPL4)
  L-homoserine + NADP(+) = L-aspartate 4-semialdehyde + NADPH + H(+) [RHEA:15761]
